Lipoprotein biosynthesis (N-acyl transfer) in Pseudomonas saudiphocaensis

Class: Protein modification. Proteins placed by automatic annotation (unreviewed entries).

Member: apolipoprotein N-acyltransferase (EC 2.3.1.269). Genes: lnt (BN1079_01883, A0A078LTJ0)
  N-terminal S-1,2-diacyl-sn-glyceryl-L-cysteinyl-[lipoprotein] + a glycerophospholipid = N-acyl-S-1,2-diacyl-sn-glyceryl-L-cysteinyl-[lipoprotein] + a 2-acyl-sn-glycero-3-phospholipid + H(+) [RHEA:48228]
